N-acetylneuraminate degradation in Cyclobacterium amurskyense

Class: Amino-sugar metabolism. Proteins placed by automatic annotation (unreviewed entries).

Sub-pathway: D-fructose 6-phosphate from N-acetylneuraminate
Step 5 of 5: glucosamine-6-phosphate deaminase (EC 3.5.99.6). Genes: nagB (CA2015_1196, A0A0H4PBZ1)
  alpha-D-glucosamine 6-phosphate + H2O = beta-D-fructose 6-phosphate + NH4(+) [RHEA:12172]
